Novobiocin biosynthesis - Thiocapsa sp. M50B4
KEGG pathway thim00401
Organism: Thiocapsa sp. M50B4 (Prokaryotes > Bacteria > other Gammaproteobacteria > Thiocapsa)
Genes are placed on KEGG's reference pathway by orthology. The organism may not use every step.
Class: Metabolism > Biosynthesis of other secondary metabolites

Reactions
- L-Tyrosine <=> 3-(4-Hydroxyphenyl)pyruvate. L-Tyrosine + 2-Oxoglutarate <=> 3-(4-Hydroxyphenyl)pyruvate + L-Glutamate (R00734, EC 2.6.1.1, 2.6.1.9). Catalysed by aspartate aminotransferase: KFB96_14850; histidinol-phosphate aminotransferase: KFB96_09620, KFB96_15420.
- Prephenate => 3-(4-Hydroxyphenyl)pyruvate. Prephenate + NAD+ <=> 3-(4-Hydroxyphenyl)pyruvate + CO2 + NADH + H+ (R01728, EC 1.3.1.12). Catalysed by prephenate dehydrogenase: KFB96_09615.
